One subsystem of AGORA2 Ruminococcaceae bacterium D16, a genome-scale metabolic model of Ruminococcaceae bacterium D16, version 2.01: 3 reactions and 2 genes.

1. Dimethylallyltranstransferase, EC 2.5.1.1
   Dimethylallyl diphosphate + Isopentenyl diphosphate → Geranyl diphosphate + Diphosphate  (cytosol)
   Genes: 552398.3.peg.701

2. Geranyltranstransferase, EC 2.5.1.10
   Geranyl diphosphate + Isopentenyl diphosphate → Farnesyl diphosphate + Diphosphate  (cytosol)
   Genes: 552398.3.peg.701

3. Farnesyltranstransferase, EC 2.5.1.29
   Farnesyl diphosphate + Isopentenyl diphosphate → 2-trans,6-trans,10-trans-geranylgeranyl diphosphate(3-) + Diphosphate  (cytosol)
   Genes: 552398.3.peg.1439

Subsystem: Cholesterol metabolism